A KEGG organism pathway
Organism: Bacteriovorax stolpii (Prokaryotes > Bacteria > Bdellovibrionota > Bacteriovorax)
Genes are placed on KEGG's reference pathway by orthology. The organism may not use every step.

Genes
- C0V70_13410: hypothetical protein [K02342; EC 2.7.7.7]
- C0V70_14445: hypothetical protein [K02342; EC 2.7.7.7]
- C0V70_07005: DNA polymerase III subunit alpha [K02337; EC 2.7.7.7]
- dnaX (C0V70_00310): DNA polymerase III, subunit gamma and tau [K02343; EC 2.7.7.7]
- dnaN (C0V70_00010): DNA polymerase III subunit beta [K02338; EC 2.7.7.7]
- dnaB (C0V70_03385): replicative DNA helicase [K02314; EC 5.6.2.3]
- dnaG (C0V70_01830): DNA primase [K02316; EC 2.7.7.101]
- C0V70_02575: single-stranded DNA-binding protein [K03111]
- C0V70_05760: hypothetical protein [K03111]
- C0V70_10420: ribonuclease HI [K03469; EC 3.1.26.4]
- C0V70_10605: ribonuclease HII [K03470; EC 3.1.26.4]
- C0V70_01400: DNA polymerase I [K02335; EC 2.7.7.7]
- C0V70_18815: hypothetical protein [K01972; EC 6.5.1.2]

Name of this pathway: DNA replication - Bacteriovorax stolpii
KEGG pathway bsto03030
Class: Genetic Information Processing > Replication and repair

A complex network of interacting proteins and enzymes is required for DNA replication. Generally, DNA replication follows a multistep enzymatic pathway. At the DNA replication fork, a DNA helicase (DnaB or MCM complex) precedes the DNA synthetic machinery and unwinds the duplex parental DNA in cooperation with the SSB or RPA. On the leading strand, replication occurs continuously in a 5 to 3 direction, whereas on the lagging strand, DNA replication occurs discontinuously by synthesis and joining of short Okazaki fragments. In prokaryotes, the leading strand replication apparatus consists of a DNA polymerase (pol III core), a sliding clamp (beta), and a clamp loader (gamma delta complex). The DNA primase (DnaG) is needed to form RNA primers. Normally, during replication of the lagging-strand DNA template, an RNA primer is removed either by an RNase H or by the 5 to 3 exonuclease activity of DNA pol I, and the DNA ligase joins the Okazaki fragments. In eukaryotes, three DNA polymerases (alpha, delta, and epsilon) have been identified. DNA primase forms a permanent complex with DNA polymerase alpha. PCNA and RFC function as a clamp and a clamp loader. FEN 1 and RNase H1 remove the RNA from the Okazaki fragments and DNA ligase I joins the DNA.
